A KEGG organism pathway
Organism: Tupaia chinensis (Chinese tree shrew) (Eukaryotes > Animals > Mammals > Scandentia)
Genes are placed on KEGG's reference pathway by orthology. The organism may not use every step.

[Genes]
- POLR1A (102501687): RNA polymerase I subunit A [K02999; EC 2.7.7.6]
- POLR1H (102501900): zinc ribbon domain containing 1 [K03000]
- POLR1B (102472451): RNA polymerase I subunit B [K03002; EC 2.7.7.6]
- POLR1F (102493564): TWIST neighbor [K03004]
- POLR1E (102476686): RNA polymerase I subunit E [K03005]
- POLR2A (102483652): RNA polymerase II subunit A [K03006; EC 2.7.7.6]
- POLR2L (102472085): RNA polymerase II subunit L [K03007]
- 102477366: DNA-directed RNA polymerases I, II, and III subunit RPABC5-like [K03007]
- POLR2J (102469604): RNA polymerase II subunit J [K03008]
- POLR2K (102492638): RNA polymerase II subunit K [K03009]
- POLR2B (102489094): RNA polymerase II subunit B [K03010; EC 2.7.7.6]
- POLR2C (102497233): RNA polymerase II subunit C [K03011]
- POLR2D (102478451): RNA polymerase II subunit D [K03012]
- POLR2E (102501578): RNA polymerase II subunit E [K03013]
- POLR2F (102467883): RNA polymerase II subunit F [K03014]
- POLR2G (102490374): RNA polymerase II subunit G [K03015]
- POLR2H (106736235): RNA polymerase II subunit H [K03016]
- POLR2I (102501716): RNA polymerase II subunit I [K03017]
- POLR3A (102473172): RNA polymerase III subunit A [K03018; EC 2.7.7.6]
- 102495979: DNA-directed RNA polymerase III subunit RPC10-like [K03019]
- POLR3K (102501204): RNA polymerase III subunit K [K03019]
- POLR1D (102470835): DNA-directed RNA polymerases I and III subunit RPAC2 [K03020]
- POLR3B (102502284): RNA polymerase III subunit B [K03021; EC 2.7.7.6]
- POLR3H (102500022): RNA polymerase III subunit H [K03022]
- POLR3C (102467947): RNA polymerase III subunit C [K03023]
- POLR3G (102473596): RNA polymerase III subunit G [K03024]
- POLR3GL (102497030): RNA polymerase III subunit G like [K03024]
- POLR3F (102501220): RNA polymerase III subunit F [K03025]
- POLR3D (102480462): RNA polymerase III subunit D [K03026]
- POLR1C (102480106): RNA polymerase I subunit C [K03027]
- POLR3E (102467700): RNA polymerase III subunit E [K14721]
- CRCP (102472388): CGRP receptor component [K25304]
- POLR1G (102483563): CD3e molecule associated protein [K25436]

Name of this pathway: RNA polymerase - Tupaia chinensis (Chinese tree shrew)
KEGG pathway tup03020
Class: Genetic Information Processing > Transcription
